Atrazine degradation in Gloeocapsa sp. PCC 7428
Subsystem of Path2Models BMID000000142533, a genome-scale metabolic model of Gloeocapsa sp. PCC 7428. It holds 4 reactions and 6 genes.
The model assigns no subsystems; reactions are grouped by the KEGG pathway of their KEGG reaction, so a group may be only a fragment of its pathway. Arrows are two-way because the pipeline did not curate directions.

1. Urea amidohydrolase (MNXR5297_i), EC 3.5.1.5
   2 H(+) + urea + H2O <-> CO(2) + 2 NH4(+)  (intracellular)
   Genes: Glo7428_0460 or Glo7428_3599 or Glo7428_3600
   KEGG R00131

2. 4-(ethylamino)-2-hydroxy-6-(isopropylamino)-1,3,5-triazine ethylaminohydrolase (MNXR60338_i), EC 3.5.99.3
   H2O + 4-amino-6-chloro-1,3,5-triazin-2-ol <-> 2 H(+) + ammelide + Cl(-)  (intracellular)
   Genes: Glo7428_3284
   KEGG R06966

3. 4-(Ethylamino)-2-hydroxy-6-(isopropylamino)-1,3,5-triazine ethylaminohydrolase (MNXR6544_i), EC 3.5.99.3
   H(+) + 4-ethylamino-6-isopropylamino-1,3,5-triazin-2-ol + H2O <-> N-isopropylammelide + ethylamine  (intracellular)
   Genes: Glo7428_3284
   KEGG R05559

4. Cyanuric acid amidohydrolase (MNXR16194_i), EC 3.5.2.15
   H(+) + biuret + bicarbonate <-> cyanuric acid + 2 H2O  (intracellular)
   Genes: Glo7428_2663 or Glo7428_2665
   KEGG R05561

Genes: Glo7428_0460, Glo7428_3599, Glo7428_3600, Glo7428_3284, Glo7428_2663, Glo7428_2665